EMBL GEMs Xenorhabdus doucetiae FRM16: 4 hydroxyphenylacetate catabolism
Organism: Xenorhabdus doucetiae FRM16
8 reactions and 11 genes.
The model file names no subsystems; reactions are grouped by the subsystem or pathway that their identifiers have in BiGG, VMH, KEGG or MetaCyc, so a group may be only a fragment of its pathway.

1. 4 hydroxyphenylacetate 3 monooxygenase FADH2 (4HOXPACMOF), EC 1.14.14.9
   Flavin adenine dinucleotide reduced + O2 + 4-Hydroxyphenylacetate -> Flavin adenine dinucleotide oxidized + H2O + 3-4-Dihydroxyphenylacetate  (cytosol)
   Genes: WP_045969135.1 or WP_045971238.1

2. 3 4 dihydroxyphenylacetate 2 3 dioxygenase (DHPDO), EC 1.13.11.15
   O2 + 3-4-Dihydroxyphenylacetate -> H+ + 2-Hydroxy-5-carboxymethylmuconate-Semialdehyde  (cytosol)
   Genes: WP_045969153.1 or WP_045971236.1

3. 4 carboxy 2 hydroxymuconate 6 semialdehyde dehydrogenase (CMCMSAD), EC 1.2.1.60
   H2O + Nicotinamide adenine dinucleotide + 2-Hydroxy-5-carboxymethylmuconate-Semialdehyde -> 2 H+ + Nicotinamide adenine dinucleotide - reduced + 5-Carboxymethyl-2-hydroxymuconate  (cytosol)
   Genes: WP_045969155.1

4. 5 carboxymethyl 2 hydroxymuconate delta isomerase (CMHMI), EC 5.3.3.10
   5-Carboxymethyl-2-hydroxymuconate -> 5-Carboxy-2-oxohept-3-enedioate  (cytosol)
   Genes: WP_045969151.1

5. 5 carboxy 2 oxohept 3 enedioate decarboxylation (OPTCCL)
   H+ + 5-Carboxy-2-oxohept-3-enedioate -> CO2 + 2-Hydroxyhepta-2-4-dienedioate  (cytosol)
   Genes: WP_045969159.1

6. 2hh24dd hydratase (2HH24DDH)
   H2O + 2-Hydroxyhepta-2-4-dienedioate -> 4-Hydroxy-2-ketopimelate  (cytosol)
   Genes: WP_045969147.1

7. 4h2kpi Lyase (4H2KPILY), EC 4.1.2.52
   4-Hydroxy-2-ketopimelate -> Pyruvate + Succinic semialdehyde  (cytosol)
   Genes: WP_045969145.1 or WP_045973227.1

8. 4 hydroxyphenylacetate 3 monooxygenase nadh (HPA3MO), EC 1.14.14.9
   H+ + Nicotinamide adenine dinucleotide - reduced + O2 + 4-Hydroxyphenylacetate -> H2O + Nicotinamide adenine dinucleotide + 3-4-Dihydroxyphenylacetate  (cytosol)
   Genes: WP_045969133.1 or WP_045969135.1 or WP_045971238.1 or (WP_045969133.1 and WP_045969135.1)

Genes: WP_045969147.1, WP_045969145.1, WP_045973227.1, WP_045969135.1, WP_045971238.1, WP_045969155.1, WP_045969151.1, WP_045969153.1, WP_045971236.1, WP_045969133.1, WP_045969159.1